Organism: Mus musculus (translated from human by orthology)
Modification: phosphorylation

Substrates and sites (the sources may list a subunit or partner of the modifying enzyme):
Bad: Ser112 [PhosphoSite, SIGNOR; PMID 16403219]; Ser112 [HPRD, KEA, PhosphoSite, REACH, RLIMS-P, SIGNOR, Sparser, phosphoELM; PMID 16403219, 10521512, 10837486, 10880354, 12897128, 15037618, 15226424, 15972258, 9381178, 23988451, 24505470, 26643319, 28064305]; Ser136 [PhosphoSite, SIGNOR; PMID 16403219]; Ser136 [HPRD, KEA, PhosphoSite, SIGNOR, phosphoELM; PMID 18669648, 19664994, 9381178, 9651683, 11020382, 11577096, 15037618, 16044149, 16403219]; Ser155 [PhosphoSite, SIGNOR; PMID 10837473, 16403219]; Ser155 [HPRD, KEA, PhosphoSite, RLIMS-P, SIGNOR, phosphoELM; PMID 10837486, 10949026, 18669648, 18707149, 20166139, 16403219, 10837473]
Cdkn1a: Thr140 [SIGNOR; PMID 20307683]; Thr140 [HPRD, PhosphoSite, REACH, RLIMS-P, SIGNOR, Sparser, phosphoELM; PMID 20307683]; Ser141 [HPRD, PhosphoSite, phosphoELM]
Fbp1: Ser144 [PhosphoSite]; Ser144 [PhosphoSite, Sparser; PMID 32754266, 33931981]
Foxp3: Ser33 [PhosphoSite]; Ser41 [PhosphoSite]
Hk2: Thr473 [PhosphoSite, REACH, Sparser; PMID 29985480, 33854618, 33946854]
Hsf1: Thr120 [PhosphoSite, REACH, Sparser; PMID 32408596]
Irs1: Ser1097 [PhosphoSite]
Myc: Ser293 [PhosphoSite]; Ser329 [PhosphoSite]
Notch1: Ser2152 [PhosphoSite]
Notch3: Ser1673 [PhosphoSite]
Pfkfb3: Ser478 [PhosphoSite, SIGNOR, Sparser; PMID 33931981]
Pkm: Thr454 [PhosphoSite, REACH, RLIMS-P, SIGNOR, Sparser; PMID 24142698, 25064846, 26959741, 27045080, 29262861, 30087897]
Prkaa1: Ser467 [PhosphoSite, SIGNOR; PMID 31358902]
Psmd2: Ser361 [PhosphoSite, SIGNOR; PMID 31843888]
Stat5b: Ser730 [PhosphoSite]

Enzyme: Pim2
Protein name: Serine/threonine-protein kinase pim-2